Organism: Pseudomonas syringae pv. pisi str. 1704B. Proteins placed by automatic annotation (unreviewed entries).

Sub-pathway: N-formimidoyl-L-glutamate from L-histidine
Step 1 of 3: histidine ammonia-lyase (EC 4.3.1.3). Genes: PSYPI_15083 (F3G981)
  L-histidine = trans-urocanate + NH4(+) [RHEA:21232]
Step 3 of 3: imidazolonepropionase (EC 3.5.2.7). Genes: hutI (PSYPI_15093, F3G983)
  4-imidazolone-5-propanoate + H2O = N-formimidoyl-L-glutamate [RHEA:23660]

Pathway: L-histidine degradation into L-glutamate (amino-acid degradation) in Pseudomonas syringae pv. pisi str. 1704B.
